MapMan bin: DNA damage response > DNA repair polymerase activities > DNA polymerase kappa (POLK)
Species: Cucumis sativus L.
Database: MapMan bin assignment (PLAZA 5.0)
Identifier: 14.2.3
Parent bin: DNA damage response > DNA repair polymerase activities

Genes assigned to this bin (1):
- CsaV3_7G007810
